Aromatic Compounds Degradation, B Ketoadipate pathway in Chlorobium tepidum TLS
Subsystem of EMBL GEMs Chlorobium tepidum TLS, a genome-scale metabolic model of Chlorobium tepidum TLS. It holds 5 reactions and 1 gene.
The model file names no subsystems; reactions are grouped by the subsystem or pathway that their identifiers have in BiGG, VMH, KEGG or MetaCyc, so a group may be only a fragment of its pathway.

- 3-Dehydroshikimate -> H2O + 3,4-Dihydroxybenzoate in the cytosol. Dehydroshikimate dehydratase (EC 4.2.1.118), no gene assigned.
- O2 + 3,4-Dihydroxybenzoate -> 2 H+ + Cis,cis-Butadiene-1,2,4-tricarboxylate in the cytosol. Protocatechuate 3 4 dioxygenase (EC 1.13.11.3), no gene assigned.
- H+ + Cis,cis-Butadiene-1,2,4-tricarboxylate -> 4-Carboxymuconolactone in the cytosol. MUCCY kt (EC 5.5.1.2), no gene assigned.
- H+ + 4-Carboxymuconolactone -> CO2 + 5-Oxo-4,5-dihydrofuran-2-acetate in the cytosol. 4CMLCL kt (EC 4.1.1.44), no gene assigned.
- H2O + 5-Oxo-4,5-dihydrofuran-2-acetate -> H+ + 3-Oxoadipate in the cytosol. 3-oxoadipate enol-lactone hydrolase (EC 3.1.1.24), encoded by NP_662785.1.